# PSORS1C1
Organism: Homo sapiens
Evidence: text mining, prediction, high-throughput screens or automatic expansion of pathway diagrams; not curated as such by hand
Identifier: Q9UIG5
Protein name: Psoriasis susceptibility 1 candidate gene 1 protein

Text-mined or predicted regulation:
1. Transcription factors without a cited paper, each regulates transcription of PSORS1C1: CTCF [PAZAR, DoRothEA confidence D]